# Tryptophan metabolism - Azonexus hydrophilus
KEGG pathway ahv00380
Organism: Azonexus hydrophilus (Prokaryotes > Bacteria > Betaproteobacteria > Azonexus)
Projected from a reference pathway through KEGG orthologs, so not all of it need apply to this organism.
Class: Metabolism > Amino acid metabolism

[Reactions]
- 3-Hydroxyanthranilate => Cinnavalininate. 2 3-Hydroxyanthranilate + 4 Oxygen <=> Cinnavalininate + 2 Superoxide + 2 Hydrogen peroxide + 2 H+ (R02670, EC 1.11.1.21). Catalysed by catalase-peroxidase: katG (AADV58_07975).
- 2-Oxoadipate => Glutaryl-CoA. 2-Oxoadipate + CoA + NAD+ <=> Glutaryl-CoA + CO2 + NADH + H+ (R01933, EC 1.2.1.-). Catalysed by dihydrolipoyl dehydrogenase: lpdA (AADV58_04080), lpdA (AADV58_11905); 2-oxoglutarate dehydrogenase E2 component (dihydrolipoamide succinyltransferase): odhB (AADV58_11910).
- Glutaryl-CoA => Crotonoyl-CoA. Glutaryl-CoA + Electron-transferring flavoprotein <=> Crotonoyl-CoA + Reduced electron-transferring flavoprotein + CO2 (R02488, EC 1.3.8.6). Catalysed by glutaryl-CoA dehydrogenase: AADV58_05205.
- Crotonoyl-CoA => (S)-3-Hydroxybutanoyl-CoA. (S)-3-Hydroxybutanoyl-CoA <=> Crotonoyl-CoA + H2O (R03026, EC 4.2.1.17). Catalysed by enoyl-CoA hydratase: AADV58_00605, AADV58_15465; 3-hydroxyacyl-CoA dehydrogenase / enoyl-CoA hydratase / 3-hydroxybutyryl-CoA epimerase: AADV58_08185.
- (S)-3-Hydroxybutanoyl-CoA => Acetoacetyl-CoA. (S)-3-Hydroxybutanoyl-CoA + NAD+ <=> Acetoacetyl-CoA + NADH + H+ (R01975, EC 1.1.1.35). Catalysed by 3-hydroxyacyl-CoA dehydrogenase / enoyl-CoA hydratase / 3-hydroxybutyryl-CoA epimerase: AADV58_08185.
- Acetoacetyl-CoA => Acetyl-CoA. 2 Acetyl-CoA <=> CoA + Acetoacetyl-CoA (R00238, EC 2.3.1.9). Catalysed by acetyl-CoA C-acetyltransferase: AADV58_01040, AADV58_07120, AADV58_08180.
